Organism: Mus musculus (translated from human by orthology)

Regulation collected from pathway and interaction resources:
1. Prkca acts on [this gene product] [HPRD, PhosphoPoint, PhosphoSite, SIGNOR, iPTMnet; PMID 10779366, 12175859]
2. Csnk2a1 (Casein kinase II subunit alpha) acts on [this gene product] [HPRD, PhosphoPoint, PhosphoSite, iPTMnet; PMID 12175859]
3. Mapk1 (Mitogen-activated protein kinase 1) acts on [this gene product] [HPRD, PhosphoPoint, PhosphoSite, SIGNOR, iPTMnet; PMID 12175859]
4. Prkaca (cAMP-dependent protein kinase catalytic subunit alpha) acts on [this gene product] [HPRD, PhosphoPoint, PhosphoSite, SIGNOR, iPTMnet; PMID 12175859]
5. Prkg1 (cGMP-dependent protein kinase 1) acts on [this gene product] [HPRD, PhosphoPoint, SIGNOR, iPTMnet; PMID 12175859]
6. Ar (Androgen receptor) regulates transcription of [this gene product] [HTRIdb; PMID 20610535]
7. Phosphorylation at Ser403 by Csnk2a1 [HPRD; PMID 12175859]
8. Phosphorylation at Ser432 by Prkca [HPRD, PhosphoSite; PMID 12175859]
9. Phosphorylation at Ser436 by Prkca [KEA; PMID 10779366, 12175859]; Mapk1 [HPRD, SIGNOR; PMID 12175859]
10. Phosphorylation at Ser445 by Prkg1 [HPRD, SIGNOR; PMID 12175859]; Prkca [HPRD, SIGNOR; PMID 12175859]; Prkaca [HPRD, SIGNOR; PMID 12175859]
11. Phosphorylation at Ser448 by Prkca [HPRD, SIGNOR; PMID 10779366, 12175859]
12. Binding partners, no direction known: [this gene product] [HINT, HPRD; PMID 37659407, 10779366, 11862606, 15163459, 9153229]

Target: Gabrr1
Identifier: P56475
Protein name: Gamma-aminobutyric acid receptor subunit rho-1